AGORA2 Veillonella denticariosi JCM 15641: Ubiquinone and other terpenoid-quinone biosynthesis
Organism: Veillonella denticariosi JCM 15641
18 reactions and 6 genes.

1. Chorismate pyruvate lyase (CHRPL), EC 4.1.3.40
   chorismate => 4-hydroxybenzoate + Pyruvate  (cytosol)

2. Hydroxybenzoate octaprenyltransferase (HBZOPT), EC 2.5.1.39
   4-hydroxybenzoate + all-trans-Octaprenyl diphosphate => 3-Octaprenyl-4-hydroxybenzoate + Diphosphate  (cytosol)

3. Octaprenyl-hydroxybenzoate decarboxylase (OPHBDC), EC 4.1.1.-
   3-Octaprenyl-4-hydroxybenzoate + proton => 2-Octaprenylphenol + Carbon dioxide  (cytosol)

4. 2-Octaprenylphenol hydroxylase (anaerobic) (OPHHX3)
   2-Octaprenylphenol + 2 ATP + 3 Water + Nicotinamide adenine dinucleotide => 2-Octaprenyl-6-hydroxyphenol + 2 ADP + 3 proton + Nicotinamide adenine dinucleotide - reduced + 2 hydrogenphosphate  (cytosol)

5. 2-octaprenyl-6-hydroxyphenol methylase (OHPHM), EC 2.1.1.222, 2.1.1.64
   2-Octaprenyl-6-hydroxyphenol + S-Adenosyl-L-methionine => 2-Octaprenyl-6-methoxyphenol + S-Adenosyl-L-homocysteine + proton  (cytosol)

6. 2-octaprenyl-6-methoxyphenol hydroxylase (anaerobic) (OMPHHX3), EC 1.14.13.-
   2-Octaprenyl-6-methoxyphenol + 2 ATP + 3 Water + Nicotinamide adenine dinucleotide => 2-Octaprenyl-6-methoxy-1,4-benzoquinol + 2 ADP + 3 proton + Nicotinamide adenine dinucleotide - reduced + 2 hydrogenphosphate  (cytosol)

7. 2-Octaprenyl-6-methoxy-benzoquinol methylase (OMBZLM), EC 2.1.1.201
   2-Octaprenyl-6-methoxy-1,4-benzoquinol + S-Adenosyl-L-methionine => 2-Octaprenyl-3-methyl-6-methoxy- 1,4-benzoquinol + S-Adenosyl-L-homocysteine + proton  (cytosol)

8. 2-Octaprenyl-3-methyl-6-methoxy-1,4-benzoquinol hydroxylase (anaerobic) (OMMBLHX3), EC 1.14.13.-
   2-Octaprenyl-3-methyl-6-methoxy- 1,4-benzoquinol + 2 ATP + 3 Water + Nicotinamide adenine dinucleotide => 2-Octaprenyl-3-methyl-5-hydroxy-6-methoxy-1,4-benzoquinol + 2 ADP + 3 proton + Nicotinamide adenine dinucleotide - reduced + 2 hydrogenphosphate  (cytosol)

9. 3-Dimethylubiquinonol 3-methyltransferase (DMQMT), EC 2.1.1.64
   2-Octaprenyl-3-methyl-5-hydroxy-6-methoxy-1,4-benzoquinol + S-Adenosyl-L-methionine => S-Adenosyl-L-homocysteine + proton + Ubiquinol-8  (cytosol)

10. isochorismate synthase (ICHORS), EC 5.4.99.6
   chorismate <=> Isochorismate  (cytosol)
   Genes: VEHSUH05_RS01725 or VEHSUH05_RS01725

11. 2-succinyl-5-enolpyruvyl-6-hydroxy-3-cyclohexene-1-carboxylic-acid synthase (SEPHCHS), EC 2.2.1.9
   2-Oxoglutarate + proton + Isochorismate => 2-Succinyl-5-enolpyruvyl-6-hydroxy-3-cyclohexene-1-carboxylate + Carbon dioxide  (cytosol)
   Genes: VEHSUH05_RS01730

12. 2-succinyl-6-hydroxy-2,4-cyclohexadiene-1-carboxylate synthase (SHCHCS3), EC 4.2.99.20
   2-Succinyl-5-enolpyruvyl-6-hydroxy-3-cyclohexene-1-carboxylate => 2-Succinyl-6-hydroxy-2,4-cyclohexadiene-1-carboxylate + Pyruvate  (cytosol)
   Genes: VEHSUH05_RS01735

13. O-succinylbenzoate-CoA synthase (SUCBZS), EC 4.2.1.-
   2-Succinyl-6-hydroxy-2,4-cyclohexadiene-1-carboxylate => Water + o-Succinylbenzoate  (cytosol)
   Genes: VEHSUH05_RS01750

14. o-succinylbenzoate-CoA ligase (SUCBZL), EC 6.2.1.26
   ATP + Coenzyme A + o-Succinylbenzoate => AMP + Diphosphate + O-Succinylbenzoyl-CoA  (cytosol)
   Genes: VEHSUH05_RS01745

15. 1,4-dihydroxy-2-naphthoyl-CoA synthase (DHNAS)
   proton + O-Succinylbenzoyl-CoA => 1,4-Dihydroxy-2-naphthoyl-CoA + Water  (cytosol)
   Genes: VEHSUH05_RS01740

16. naphthoate synthase (NPHS), EC 4.1.3.36
   O-Succinylbenzoyl-CoA => Coenzyme A + 1,4-Dihydroxy-2-naphthoate  (cytosol)
   Genes: VEHSUH05_RS01740

17. 1,4-dihydroxy-2-naphthoate octaprenyltransferase (DHNAOT4), EC 2.5.1.74
   1,4-Dihydroxy-2-naphthoate + proton + all-trans-Octaprenyl diphosphate => 2-Demethylmenaquinol 8 + Carbon dioxide + Diphosphate  (cytosol)

18. S-adenosylmethione:2-demthylmenaquinole methyltransferase (menaquinone 8) (AMMQLT8), EC 2.1.1.163
   2-Demethylmenaquinol 8 + S-Adenosyl-L-methionine => S-Adenosyl-L-homocysteine + proton + Menaquinol 8  (cytosol)

Genes: VEHSUH05_RS01740, VEHSUH05_RS01725, VEHSUH05_RS01730, VEHSUH05_RS01735, VEHSUH05_RS01745, VEHSUH05_RS01750